A KEGG organism pathway
Organism: Sphingomonas nostoxanthinifaciens (Prokaryotes > Bacteria > Alphaproteobacteria > Sphingomonas)
Derived from the reference map by orthology, which does not show that the pathway is active here.
Only part of this genome's gene assignments is listed here.

Reaction sequence 1 (genes listed for only part of it):
1. Pantothenate => D-4'-Phosphopantothenate. ATP + Pantothenate <=> ADP + D-4'-Phosphopantothenate (R03018, EC 2.7.1.33). Catalysed by type I pantothenate kinase: coaA (K8P63_13865).
2. D-4'-Phosphopantothenate => (R)-4'-Phosphopantothenoyl-L-cysteine. Reaction R04230 or R04231.
3. (R)-4'-Phosphopantothenoyl-L-cysteine => Pantetheine 4'-phosphate. Reaction R03269.
4. Pantetheine 4'-phosphate <=> Dephospho-CoA. ATP + Pantetheine 4'-phosphate <=> Diphosphate + Dephospho-CoA (R03035, EC 2.7.7.3). Catalysed by pantetheine-phosphate adenylyltransferase: coaD (K8P63_16910).
5. Dephospho-CoA => CoA. ATP + Dephospho-CoA <=> ADP + CoA (R00130, EC 2.7.1.24). Catalysed by dephospho-CoA kinase: coaE (K8P63_20540).

Further reactions:
* L-Valine <=> 3-Methyl-2-oxobutanoic acid. L-Valine + 2-Oxoglutarate <=> 3-Methyl-2-oxobutanoic acid + L-Glutamate (R01214, EC 2.6.1.42). Catalysed by branched-chain amino acid aminotransferase: K8P63_18535.
* Pantetheine 4'-phosphate <=> Dephospho-CoA. Dephospho-CoA + H2O <=> Pantetheine 4'-phosphate + AMP (R03036, EC 3.6.1.9). Catalysed by nucleoside triphosphate diphosphatase: mazG (K8P63_10275).
* CoA + Apo-[acyl-carrier protein] => Acyl-carrier protein + Adenosine 3',5'-bisphosphate. CoA + Apo-[acyl-carrier protein] <=> Adenosine 3',5'-bisphosphate + Acyl-carrier protein (R01625, EC 2.7.8.7). Catalysed by holo-[acyl-carrier protein] synthase: acpS (K8P63_00470).
* Pyruvate => (S)-2-Acetolactate. (S)-2-Acetolactate + CO2 <=> 2 Pyruvate (R00226, EC 2.2.1.6). Catalysed by acetolactate synthase I/II/III large subunit: ilvB (K8P63_01065); acetolactate synthase I/III small subunit: ilvN (K8P63_01060).
* (S)-2-Acetolactate => (R)-2,3-Dihydroxy-3-methylbutanoate. (R)-2,3-Dihydroxy-3-methylbutanoate + NADP+ <=> (S)-2-Acetolactate + NADPH + H+ (R04439, EC 1.1.1.86). Catalysed by ketol-acid reductoisomerase: ilvC (K8P63_01055).
* (R)-2,3-Dihydroxy-3-methylbutanoate => 3-Methyl-2-oxobutanoic acid. (R)-2,3-Dihydroxy-3-methylbutanoate <=> 3-Methyl-2-oxobutanoic acid + H2O (R04441, EC 4.2.1.9). Catalysed by dihydroxy-acid dehydratase: ilvD (K8P63_15125).
* Pantetheine => Pantetheine 4'-phosphate. ATP + Pantetheine <=> ADP + Pantetheine 4'-phosphate (R02971, EC 2.7.1.33). Catalysed by type I pantothenate kinase: coaA.
* N-((R)-Pantothenoyl)-L-cysteine => (R)-4'-Phosphopantothenoyl-L-cysteine. ATP + N-((R)-Pantothenoyl)-L-cysteine <=> ADP + (R)-4'-Phosphopantothenoyl-L-cysteine (R04391, EC 2.7.1.33). Catalysed by type I pantothenate kinase: coaA.

The pathway described above: Pantothenate and CoA biosynthesis - Sphingomonas nostoxanthinifaciens
KEGG pathway snos00770
Class: Metabolism > Metabolism of cofactors and vitamins

Modules complete in this genome:
* Valine/isoleucine biosynthesis, pyruvate => valine / 2-oxobutanoate => isoleucine (M00019)
